Fatty acid biosynthesis in Microcystis aeruginosa NIES-843

Class: Lipid metabolism. Proteins placed by automatic annotation (unreviewed entries).

Member: 3-oxoacyl-[acyl-carrier-protein] reductase (EC 1.1.1.100). Genes: MAE_33900 (B0JMC7)
  a (3R)-hydroxyacyl-[ACP] + NADP(+) = a 3-oxoacyl-[ACP] + NADPH + H(+) [RHEA:17397]
Member: beta-ketoacyl-[acyl-carrier-protein] synthase I (EC 2.3.1.41); beta-ketoacyl-[acyl-carrier-protein] synthase II (EC 2.3.1.179). Genes: MAE_14960 (B0JUD0)
  a fatty acyl-[ACP] + malonyl-[ACP] + H(+) = a 3-oxoacyl-[ACP] + holo-[ACP] + CO2 [RHEA:22836]
  (9Z)-hexadecenoyl-[ACP] + malonyl-[ACP] + H(+) = 3-oxo-(11Z)-octadecenoyl-[ACP] + holo-[ACP] + CO2 [RHEA:55040]
Other members. Genes: accB (MAE_56920, B0JHV2), acpP (MAE_58640, B0JIX8), MAE_27870 (B0JJG7), acpP (MAE_14950, B0JUC9)
